Carbohydrate metabolism > nucleotide sugar biosynthesis > UDP-D-galacturonic acid biosynthesis > salvage biosynthesis
Schrenkiella parvula, MapMan bin assignment (PLAZA 5.0)

Identifier: 3.13.4.2
Parent bin: Carbohydrate metabolism > nucleotide sugar biosynthesis > UDP-D-galacturonic acid biosynthesis
Child terms with annotated genes: Carbohydrate metabolism > nucleotide sugar biosynthesis > UDP-D-galacturonic acid biosynthesis > salvage biosynthesis > galacturonokinase (1)

Carbohydrate metabolism > nucleotide sugar biosynthesis > UDP-D-galacturonic acid biosynthesis > salvage biosynthesis > galacturonokinase (1):
Sp3g09020
